Organism: Streptomyces candidus. Proteins placed by automatic annotation (unreviewed entries).

Sub-pathway: IMP from hypoxanthine
Step 1 of 1: hypoxanthine phosphoribosyltransferase (EC 2.4.2.8). Genes: HNQ79_004501 (A0A7X0LRC7)
  GMP + diphosphate = guanine + 5-phospho-alpha-D-ribose 1-diphosphate [RHEA:25424]
  IMP + diphosphate = hypoxanthine + 5-phospho-alpha-D-ribose 1-diphosphate [RHEA:17973]

Pathway: IMP biosynthesis via salvage pathway (purine metabolism) in Streptomyces candidus.
